CMP-3-deoxy-D-manno-octulosonate biosynthesis in Flavobacterium zepuense

Class: Nucleotide-sugar biosynthesis. Proteins placed by automatic annotation (unreviewed entries).

Sub-pathway: CMP-3-deoxy-D-manno-octulosonate from 3-deoxy-D-manno-octulosonate and CTP
Step 1 of 1: 3-deoxy-manno-octulosonate cytidylyltransferase (EC 2.7.7.38). Genes: kdsB (FMM05_10810, A0A552V1F8)
  3-deoxy-alpha-D-manno-oct-2-ulosonate + CTP = CMP-3-deoxy-beta-D-manno-octulosonate + diphosphate [RHEA:23448]
